One subsystem of EMBL GEMs Lysinimicrobium pelophilum NBRC 109393, a genome-scale metabolic model of Lysinimicrobium pelophilum NBRC 109393: 3 reactions and 2 genes.
The model file names no subsystems; reactions are grouped by the subsystem or pathway that their identifiers have in BiGG, VMH, KEGG or MetaCyc, so a group may be only a fragment of its pathway.

1. HSDx, EC 1.1.1.3
   L-Homoserine + NAD+ ⇌ L-Aspartate 4-semialdehyde + H+ + NADH  (cytosol)
   Genes: WP_082092270.1

2. L-allo-Threonine Aldolase, EC 4.1.2.5
   L-Allo-threonine → Acetaldehyde + Glycine  (cytosol)
   Genes: WP_082092345.1

3. Threonine aldolase, EC 4.1.2.5
   L-Threonine → Acetaldehyde + Glycine  (cytosol)
   Genes: WP_082092345.1

Subsystem: Glycine, serine, alanine, and threonine metabolism